Protein lipoylation via endogenous pathway in Polaribacter gangjinensis

Class: Protein modification. Proteins placed by automatic annotation (unreviewed entries).

Sub-pathway: protein N(6)-(lipoyl)lysine from octanoyl-[acyl-carrier-protein]
Step 1 of 2: lipoyl(octanoyl) transferase (EC 2.3.1.181). Genes: lipB (BTO13_12020, A0A2S7WE61)
  octanoyl-[ACP] + L-lysyl-[protein] = N(6)-octanoyl-L-lysyl-[protein] + holo-[ACP] + H(+) [RHEA:17665]
Step 2 of 2: lipoyl synthase (EC 2.8.1.8). Genes: lipA (BTO13_01470, A0A2S7W9R8)
  [[Fe-S] cluster scaffold protein carrying a second [4Fe-4S](2+) cluster] + N(6)-octanoyl-L-lysyl-[protein] + 2 oxidized [2Fe-2S]-[ferredoxin] + 2 S-adenosyl-L-methionine + 4 H(+) = [[Fe-S] cluster scaffold protein] + N(6)-[(R)-dihydrolipoyl]-L-lysyl-[protein] + 4 Fe(3+) + 2 hydrogen sulfide + 2 5'-deoxyadenosine + 2 L-methionine + 2 reduced [2Fe-2S]-[ferredoxin] [RHEA:16585]
